Organism: Riemerella anatipestifer RA-CH-1, genome GCF_000295655.1 (Bacteroidota); 10 of 14 orthologous groups of one pathway present.

- GlnS, Glutamyl-tRNA synthetase (COG0008; EC 6.1.1.17): B739_RS05055 (WP_038693790.1, 503 aa), B739_RS07805 (WP_014938480.1, 556 aa)
- HemA, Glutamyl-tRNA reductase (COG0373; EC 1.2.1.70): B739_RS02480 (WP_014937555.1, 425 aa)
- HemL, Glutamate-1-semialdehyde aminotransferase (COG0001; EC 5.4.3.8): B739_RS00660 (WP_014937228.1, 426 aa)
- HemB, Delta-aminolevulinic acid dehydratase (porphobilinogen synthase) (COG0113; EC 4.2.1.24): B739_RS06150 (WP_014938181.1, 330 aa)
- HemC, Porphobilinogen deaminase (COG0181; EC 2.5.1.61): B739_RS02485 (WP_014937556.1, 306 aa)
- HemD, Uroporphyrinogen-III synthase (COG1587; EC 4.2.1.75): B739_RS02490 (WP_014937557.1, 219 aa), B739_RS03270 (WP_014937684.1, 247 aa)
- HemE, Uroporphyrinogen-III decarboxylase (COG0407; EC 4.1.1.37): B739_RS02495 (WP_004916387.1, 341 aa)
- HemN, Coproporphyrinogen III oxidase, SAM-dependent (COG0635; EC 1.3.98.3): B739_RS01065 (WP_236627960.1, 368 aa), B739_RS08535 (WP_014938594.1, 451 aa)
- HemJ, Protoporphyrinogen oxidase HemJ (COG1981; EC 1.3.99.-): B739_RS10010 (WP_041320630.1, 181 aa)
- HemH, Protoheme ferro-lyase (ferrochelatase) (COG0276; EC 4.99.1.1): B739_RS02280 (WP_014937521.1, 342 aa)
Not found in this genome: HemF (COG0408), FldA (COG0716), HemY (COG1232), CysG2 (COG1648)

Pathway or system: Heme biosynthesis.
